phytochelatins biosynthesis

Organism: Rosa multiflora
Source: RmultifloraCyc enzyme list, placed on PMN pathways by enzyme name (computationally predicted pathway/genome database)

Identifier: PWY-6745
Synonyms: biosynthesis of heavy metal-binding ligands
Pathway class: Detoxification
Evidence in the reference record: computational

Summary (from the reference record of this pathway):
Phytochelatins are oligomers of glutathione that function as metal chelators and are vital for heavy metal detoxification by organisms [PMID 19224399]. They are widely distributed among living organisms including fungi, algae, nematodes and higher plants. Phytochelatins are formed by the action of the enzyme phytochelatin synthase [PMID 21369921]. The enzyme mechanism has been studied in detail and it appears that the substrate is glutathione molecules with blocked thiol groups. Increase in the amount of heavy metals leads to glutathione being blocked, which in turn results in increased phytochelatin synthase activity in the cells [PMID 19067014, 19017114]. In higher plants the phytochelatins are transported to the vacuoles for the sequestering of metal ions away from proteins in the cytosol.

Reactions in order:
1. a phytochelatin + glutathione => a phytochelatin + glycine (EC 2.3.2.15; 2.3.2.15-RXN)
   enzyme: phytochelatin synthase, encoded by RMU_SC0016984.1_G000001, RMU_SC0000461.1_G000012, RMU_SC0000461.1_G000013, RMU_SC0006014.1_G000003, RMU_SC0006014.1_G000004, RMU_SC0007029.1_G000012, RMU_SC0007029.1_G000013, RMU_SC0003289.1_G000009, RMU_SC0010108.1_G000002, RMU_SSC0000197.1_G000003

Genes (10): RMU_SC0016984.1_G000001, RMU_SC0000461.1_G000012, RMU_SC0000461.1_G000013, RMU_SC0006014.1_G000003, RMU_SC0006014.1_G000004, RMU_SC0007029.1_G000012, RMU_SC0007029.1_G000013, RMU_SC0003289.1_G000009, RMU_SC0010108.1_G000002, RMU_SSC0000197.1_G000003
